Coenzyme A biosynthesis in Patiriisocius marinistellae

Class: Cofactor biosynthesis. Proteins placed by automatic annotation (unreviewed entries).

Sub-pathway: CoA from (R)-pantothenate
Step 1 of 5: pantothenate kinase (EC 2.7.1.33). Genes: coaX (ULMS_08590, A0A5J4G021)
  (R)-pantothenate + ATP = (R)-4'-phosphopantothenate + ADP + H(+) [RHEA:16373]
Step 3 of 5: phosphopantothenoylcysteine decarboxylase (EC 4.1.1.36); phosphopantothenate--cysteine ligase (CTP) (EC 6.3.2.5). Genes: coaBC (ULMS_21620, A0A5J4FZM4)
  N-[(R)-4-phosphopantothenoyl]-L-cysteine + H(+) = (R)-4'-phosphopantetheine + CO2 [RHEA:16793]
  (R)-4'-phosphopantothenate + L-cysteine + CTP = N-[(R)-4-phosphopantothenoyl]-L-cysteine + CMP + diphosphate + H(+) [RHEA:19397]
Step 4 of 5: pantetheine-phosphate adenylyltransferase (EC 2.7.7.3). Genes: coaD (ULMS_27700, A0A5J4G0Y4)
  (R)-4'-phosphopantetheine + ATP + H(+) = 3'-dephospho-CoA + diphosphate [RHEA:19801]
Step 5 of 5: dephospho-CoA kinase (EC 2.7.1.24). Genes: coaE (ULMS_21550, A0A5J4FVB2)
  3'-dephospho-CoA + ATP = ADP + CoA + H(+) [RHEA:18245]
